Organism: Glycine max
Source: MapMan bin assignment (MapMan store resource 533)

Genes assigned to this bin (1):
- ndhJ (NADH dehydrogenase 30 kDa subunit)

MapMan bin: Photosynthesis > photophosphorylation > chlororespiration > NADH dehydrogenase-like (NDH) complex > subcomplex A > component NdhJ
Identifier: 1.1.8.1.2.3
Parent bin: Photosynthesis > photophosphorylation > chlororespiration > NADH dehydrogenase-like (NDH) complex > subcomplex A
